Glycolysis / Gluconeogenesis in Oceanospirillum multiglobuliferum ATCC 33336
Subsystem of EMBL GEMs Oceanospirillum multiglobuliferum ATCC 33336, a genome-scale metabolic model of Oceanospirillum multiglobuliferum ATCC 33336. It holds 12 reactions and 17 genes.
The model file names no subsystems; reactions are grouped by the subsystem or pathway that their identifiers have in BiGG, VMH, KEGG or MetaCyc, so a group may be only a fragment of its pathway.

- D-Glycerate 2-phosphate ⇌ H2O + Phosphoenolpyruvate in the cytosol. Enolase (EC 4.2.1.11), encoded by WP_078746114.1.
- ADP + H+ + Phosphoenolpyruvate → ATP + Pyruvate in the cytosol. Pyruvate kinase (EC 2.7.1.40), encoded by WP_078744418.1 or WP_078745726.1.
- Coenzyme A + Nicotinamide adenine dinucleotide + Pyruvate → Acetyl-CoA + CO2 + Nicotinamide adenine dinucleotide - reduced in the cytosol. Pyruvate dehydrogenase (EC 2.3.1.12), encoded by WP_078743668.1 and WP_078743978.1 and WP_078743979.1.
- ATP + H2O + Pyruvate → AMP + 2 H+ + Phosphoenolpyruvate + Phosphate in the cytosol. Phosphoenolpyruvate synthase (EC 2.7.9.2), encoded by WP_078745208.1.
- D-Glucose 6-phosphate ⇌ D-Fructose 6-phosphate in the cytosol. Glucose-6-phosphate isomerase (EC 5.3.1.9), encoded by WP_078746360.1.
- ATP + D-Fructose 6-phosphate → ADP + D-Fructose 1,6-bisphosphate + H+ in the cytosol. Phosphofructokinase (EC 2.7.1.11), encoded by WP_078745285.1.
- D-Fructose 1,6-bisphosphate ⇌ Dihydroxyacetone phosphate + Glyceraldehyde 3-phosphate in the cytosol. Fructose-bisphosphate aldolase (EC 4.1.2.13), encoded by WP_078744241.1.
- Dihydroxyacetone phosphate ⇌ Glyceraldehyde 3-phosphate in the cytosol. Triose-phosphate isomerase (EC 5.3.1.1), encoded by WP_078745904.1.
- Glyceraldehyde 3-phosphate + Nicotinamide adenine dinucleotide + Phosphate ⇌ 3-Phospho-D-glyceroyl phosphate + H+ + Nicotinamide adenine dinucleotide - reduced in the cytosol. Glyceraldehyde-3-phosphate dehydrogenase (EC 1.2.1.59), encoded by WP_078744419.1 or WP_078744545.1 or WP_078744683.1.
- 3-Phospho-D-glyceroyl phosphate + H+ + Nicotinamide adenine dinucleotide phosphate - reduced → Glyceraldehyde 3-phosphate + Nicotinamide adenine dinucleotide phosphate + Phosphate in the cytosol. Glyceraldehyde-3-phosphate dehydrogenase (NAD(P)+) (phosphorylating) (EC 1.2.1.59), encoded by WP_078744545.1.
- 3-Phospho-D-glycerate + ATP ⇌ 3-Phospho-D-glyceroyl phosphate + ADP in the cytosol. Phosphoglycerate kinase (EC 2.7.2.3), encoded by WP_078744240.1.
- D-Glycerate 2-phosphate ⇌ 3-Phospho-D-glycerate in the cytosol. Phosphoglycerate mutase (EC 5.4.2.12), encoded by WP_078744107.1 or WP_078746198.1.